Protein translocation > mitochondrion > outer mitochondrion membrane TOM translocation system > component Tom6
Sorghum bicolor, MapMan bin assignment (PLAZA 5.0)

Identifier: 23.2.1.2
Parent bin: Protein translocation > mitochondrion > outer mitochondrion membrane TOM translocation system

Genes assigned to this bin (1):
- Sobic.001G162800
